Secondary metabolism > betaines > glycinebetaine biosynthesis > choline monooxygenase
Lotus japonicus, MapMan bin assignment (PLAZA 5.0)

Identifier: 9.3.1.1
Parent bin: Secondary metabolism > betaines > glycinebetaine biosynthesis

Genes assigned to this bin (1):
- Lj4g0020492
